Lipid metabolism > fatty acid biosynthesis > plastidial fatty acid synthase (ptFAS) system > termination of fatty acid chains > oleoyl-ACP thioesterase (FATA)
Triticum dicoccoides, MapMan bin assignment (PLAZA 5.0)

Identifier: 5.1.4.7.1
Parent bin: Lipid metabolism > fatty acid biosynthesis > plastidial fatty acid synthase (ptFAS) system > termination of fatty acid chains

Genes assigned to this bin (2):
- LOC119302181 (oleoyl-acyl carrier protein thioesterase 1, chloroplastic-like)
- TRIDC5BG046470
